EMBL GEMs Xanthomonas oryzae pv oryzae PXO99A: Alternate Carbon Metabolism
Organism: Xanthomonas oryzae pv oryzae PXO99A
91 reactions and 64 genes.
The model file names no subsystems; reactions are grouped by the subsystem or pathway that their identifiers have in BiGG, VMH, KEGG or MetaCyc, so a group may be only a fragment of its pathway.

1. 2-dehydro-D-gluconate reductase (NADH)
   H+ + NADH + 2-Dehydro-D-gluconate -> D-Gluconate + NAD+  (cytosol)
   Genes: WP_011409070.1

2. 5-dehydro-D-gluconate reductase, EC 1.1.1.69
   5-Dehydro-D-gluconate + H+ + NADPH <-> D-Gluconate + NADP+  (cytosol)
   Genes: WP_011407495.1

3. Gluconokinase, EC 2.7.1.12
   ATP + D-Gluconate -> 6-Phospho-D-gluconate + ADP + H+  (cytosol)
   Genes: WP_027703800.1

4. 2-dehydro-D-gluconate reductase (NADPH), EC 1.1.1.215
   H+ + NADPH + 2-Dehydro-D-gluconate -> D-Gluconate + NADP+  (cytosol)
   Genes: WP_011409070.1

5. 2hh24dd hydratase
   H2O + 2-Hydroxyhepta-2-4-dienedioate -> 2,4-Dihydroxyhept-2-enedioate  (cytosol)
   Genes: WP_048488826.1

6. 2,4-dihydroxyhept-2-ene-1,7-dioic acid aldolase, EC 4.1.2.52
   2,4-Dihydroxyhept-2-enedioate -> Pyruvate + Succinic semialdehyde  (cytosol)
   Genes: WP_011258173.1

7. 2-dehydro-3-deoxy-6-phosphogalactonate aldolase, EC 4.1.2.55
   2-Dehydro-3-deoxy-D-galactonate 6-phosphate <-> Glyceraldehyde 3-phosphate + Pyruvate  (cytosol)
   Genes: WP_011259487.1

8. Tagatose-bisphosphate aldolase, EC 4.1.2.40
   D-Tagatose 1,6-biphosphate <-> Dihydroxyacetone phosphate + Glyceraldehyde 3-phosphate  (cytosol)

9. Alkaline phosphatase, EC 3.1.3.2
   Dihydroxyacetone phosphate + H2O -> Dihydroxyacetone + Phosphate  (cytosol)
   Genes: WP_012445565.1

10. Glycerol-3-phosphate dehydrogenase (NADP), EC 1.1.1.94
   Glycerol 3-phosphate + NADP+ <-> Dihydroxyacetone phosphate + H+ + NADPH  (cytosol)
   Genes: WP_011409602.1

11. Methylisocitrate lyase, EC 4.1.3.30
   Methylisocitrate <-> Pyruvate + Succinate  (cytosol)
   Genes: WP_011257763.1

12. Arabinose-5-phosphate isomerase, EC 5.3.1.13
   D-Ribulose 5-phosphate <-> D-Arabinose 5-phosphate  (cytosol)
   Genes: WP_012445783.1

13. Acetate-CoA ligase (ADP-forming), EC 6.2.1.13
   ATP + CoA + Propionate (n-C3:0) -> ADP + Phosphate + Propanoyl-CoA  (cytosol)
   Genes: WP_011409795.1

14. 2-methylcitrate synthase, EC 2.3.3.5
   H2O + Oxaloacetate + Propanoyl-CoA -> 2-Methylcitrate + CoA + H+  (cytosol)
   Genes: WP_012446045.1

15. 2-methylcitrate dehydratase, EC 4.2.1.79
   2-Methylcitrate -> Cis-2-Methylaconitate + H2O  (cytosol)

16. 2-methylisocitrate dehydratase, EC 4.2.1.99
   Cis-2-Methylaconitate + H2O <-> Methylisocitrate  (cytosol)
   Genes: WP_011257765.1 or WP_011259446.1 or WP_012444596.1

17. N-acetylmuramate 6-phosphate hydrolase, EC 4.2.1.126
   N-acetylmuramate 6-phosphate + H2O -> N-Acetyl-D-glucosamine 6-phosphate + D-Lactate  (cytosol)

18. N-acetylglucosamine-6-phosphate deacetylase, EC 3.5.1.25
   N-Acetyl-D-glucosamine 6-phosphate + H2O -> Acetate + D-Glucosamine 6-phosphate  (cytosol)
   Genes: WP_011409430.1

19. Alcohol dehydrogenase (glycerol), EC 1.1.1.72
   D-Glyceraldehyde + H+ + NADH <-> Glycerol + NAD+  (cytosol)
   Genes: WP_011409400.1

20. Aldehyde dehydrogenase (acetaldehyde, NAD), EC 1.2.1.5
   Acetaldehyde + H2O + NAD+ -> Acetate + 2 H+ + NADH  (cytosol)
   Genes: WP_011258930.1 or WP_012444244.1

21. Aldehyde dehydrogenase (butanal, NAD)
   Butanal + H2O + NAD+ -> Butyrate (n-C4:0) + 2 H+ + NADH  (cytosol)
   Genes: WP_012444244.1

22. Butyraldehyde:ferredoxin oxidoreductase
   Butanal + H2O + Ferredoxin (oxidized form 4:2) <-> Butyrate (n-C4:0) + 3 H+ + Ferredoxin (reduced form 4:2)  (cytosol)

23. 3-methyl-2-oxopentanoate dehydrogenase (ferredoxin)
   (S)-3-Methyl-2-oxopentanoate + CoA + Ferredoxin (oxidized form 4:2) <-> CO2 + H+ + 2-Methylbutanoyl-CoA + Ferredoxin (reduced form 4:2)  (cytosol)

24. Allantoate amidohydrolase, EC 3.5.3.9
   Allantoate + 2 H+ + 2 H2O -> CO2 + 2 Ammonium + (-)-Ureidoglycolate  (cytosol)

25. L-fucose isomerase, EC 5.3.1.3
   D Arabinose <-> D-Ribulose  (cytosol)
   Genes: WP_012445371.1

26. 3,5-cyclic-nucleotide phosphodiesterase
   H2O + Cyclic diguanosine monophosphate -> H+ + 5-Phosphoguanylyl(3->5)guanosine  (cytosol)
   Genes: WP_011259043.1 or WP_011408691.1 or WP_011408846.1 or WP_011408849.1 or WP_012443911.1 or WP_094187829.1

27. Cytidine hydrolase, EC 3.2.2.8
   Cytidine + H2O -> Cytosine + D-Ribose  (cytosol)
   Genes: WP_012445867.1

28. Ribokinase, EC 2.7.1.15
   ATP + D-Ribose -> ADP + H+ + Alpha-D-Ribose 5-phosphate  (cytosol)
   Genes: WP_011409356.1

29. Phosphopentomutase, EC 5.4.2, 5.4.2.2, 5.4.2.7
   Alpha-D-Ribose 1-phosphate <-> Alpha-D-Ribose 5-phosphate  (cytosol)
   Genes: WP_011407616.1

30. D(-)-tartrate dehydratase, EC 4.2.1.81
   D-tartrate -> H2O + Oxaloacetate  (cytosol)
   Genes: WP_027703598.1

31. Fructose-1-phosphate kinase, EC 2.7.1.56
   ATP + D-Fructose 1-phosphate -> ADP + D-Fructose 1,6-bisphosphate + H+  (cytosol)
   Genes: WP_011259401.1

32. Galactarate dehydratase, EC 4.2.1.42
   D-Galactarate -> 5-Dehydro-4-deoxy-D-glucarate + H2O  (cytosol)

33. 5-dehydro-4-deoxyglucarate aldolase, EC 4.1.2.20
   5-Dehydro-4-deoxy-D-glucarate -> 2-Hydroxy-3-oxopropanoate + Pyruvate  (cytosol)
   Genes: WP_011258173.1

34. Hydroxypyruvate isomerase, EC 5.3.1.22
   Hydroxypyruvate <-> 2-Hydroxy-3-oxopropanoate  (cytosol)

35. Galactonate dehydratase, EC 4.2.1.6
   D-Galactonate -> 2-Dehydro-3-deoxy-D-galactonate + H2O  (cytosol)
   Genes: WP_011259487.1 or WP_011408875.1

36. 2-dehydro-3-deoxygalactonokinase, EC 2.7.1.58
   2-Dehydro-3-deoxy-D-galactonate + ATP -> 2-Dehydro-3-deoxy-D-galactonate 6-phosphate + ADP + H+  (cytosol)
   Genes: WP_011408877.1

37. A-galactosidase (melibiose), EC 3.2.1.22
   H2O + Melibiose -> D-Galactose + D-Glucose  (cytosol)
   Genes: WP_011259484.1

38. Galactokinase, EC 2.7.1.6
   ATP + D-Galactose <-> ADP + Alpha-D-Galactose 1-phosphate + H+  (cytosol)

39. UDPglucose--hexose-1-phosphate uridylyltransferase, EC 2.7.7.12
   Alpha-D-Galactose 1-phosphate + UDPglucose <-> D-Glucose 1-phosphate + UDPgalactose  (cytosol)

40. Phosphoglucomutase, EC 5.4.2.5
   D-Glucose 1-phosphate <-> D-Glucose 6-phosphate  (cytosol)
   Genes: WP_011407616.1

41. Alpha,alpha-trehalose-phosphate synthase (UDP-forming), EC 2.4.1.15
   D-Glucose 6-phosphate + UDPglucose -> H+ + Alpha,alpha'-Trehalose 6-phosphate + UDP  (cytosol)
   Genes: WP_012444454.1

42. Trehalose-phosphatase, EC 3.1.3.12
   H2O + Alpha,alpha'-Trehalose 6-phosphate -> Phosphate + Trehalose  (cytosol)
   Genes: WP_011408079.1 or WP_012444454.1

43. Maltose trehalose isomerase, EC 5.4.99.16
   Trehalose <-> Maltose  (cytosol)
   Genes: WP_011407762.1 or WP_027703861.1

44. Amylomaltase (maltotriose), EC 2.4.1.25
   Maltose + Maltotriose -> D-Glucose + Maltotetraose  (cytosol)
   Genes: WP_094187819.1

45. Xylose isomerase, EC 5.3.1.5
   D-Glucose <-> D-Fructose  (cytosol)
   Genes: WP_011259480.1

46. Hexokinase (D-fructose:ATP), EC 2.7.1.4
   ATP + D-Fructose -> ADP + D-Fructose 6-phosphate + H+  (cytosol)
   Genes: WP_011258782.1

47. Mannose-6-phosphate isomerase, EC 5.3.1.8
   D-Mannose 6-phosphate <-> D-Fructose 6-phosphate  (cytosol)
   Genes: WP_011258121.1

48. Amylomaltase (maltotetraose), EC 2.4.1.25
   Maltose + Maltotetraose -> D-Glucose + Maltopentaose  (cytosol)
   Genes: WP_094187819.1

49. Amylomaltase (maltopentaose), EC 2.4.1.25
   Maltose + Maltopentaose -> D-Glucose + Maltohexaose  (cytosol)
   Genes: WP_094187819.1

50. Amylomaltase (maltohexaose), EC 2.4.1.25
   Maltose + Maltohexaose -> D-Glucose + Maltoheptaose  (cytosol)
   Genes: WP_094187819.1

51. Maltodextrin glucosidase (maltoheptaose), EC 3.2.1.20
   H2O + Maltoheptaose -> D-Glucose + Maltohexaose  (cytosol)
   Genes: WP_011259484.1

52. Maltodextrin glucosidase (maltohexaose), EC 3.2.1.20
   H2O + Maltohexaose -> D-Glucose + Maltopentaose  (cytosol)
   Genes: WP_011259484.1

53. Maltodextrin glucosidase (maltopentaose), EC 3.2.1.74
   H2O + Maltopentaose -> D-Glucose + Maltotetraose  (cytosol)
   Genes: WP_011259484.1

54. Maltodextrin glucosidase (maltotetraose)
   H2O + Maltotetraose -> D-Glucose + Maltotriose  (cytosol)
   Genes: WP_011259484.1

55. Maltodextrin glucosidase (maltotriose), EC 3.2.1.20
   H2O + Maltotriose -> D-Glucose + Maltose  (cytosol)
   Genes: WP_011259484.1

56. Maltooligosyltrehalose synthase (maltotetraose)
   Maltotetraose -> Maltosyltrehalose  (cytosol)

57. Maltooligosyltrehalose trehalohydrolase (maltosyltrehalose)
   H2O + Maltosyltrehalose -> Maltose + Trehalose  (cytosol)
   Genes: WP_011257107.1

58. Maltooligosyltrehalose synthase (maltopentaose)
   Maltopentaose -> Maltotriosyltrehalose  (cytosol)

59. Maltooligosyltrehalose trehalohydrolase (maltotriosyltrehalose)
   H2O + Maltotriosyltrehalose -> Maltotriose + Trehalose  (cytosol)
   Genes: WP_011257107.1

60. Maltooligosyltrehalose synthase (maltohexaose)
   Maltohexaose -> Maltotetraosyltrehalose  (cytosol)

61. Maltooligosyltrehalose trehalohydrolase (maltotetraosyltrehalose)
   H2O + Maltotetraosyltrehalose -> Maltotetraose + Trehalose  (cytosol)
   Genes: WP_011257107.1

62. Maltooligosyltrehalose synthase (maltoheptaose)
   Maltoheptaose -> Maltopentaosyltrehalose  (cytosol)

63. Maltooligosyltrehalose trehalohydrolase (maltopentaosyltrehalose)
   H2O + Maltopentaosyltrehalose -> Maltopentaose + Trehalose  (cytosol)
   Genes: WP_011257107.1

64. UDPglucose 4-epimerase, EC 5.1.3.2
   UDPglucose <-> UDPgalactose  (cytosol)
   Genes: WP_011407605.1 or WP_099051324.1

65. Galactitol-1-phosphate dehydrogenase, EC 1.1.1.251, 1.1.1.
   Galactitol 1-phosphate + NAD+ <-> H+ + NADH + D-Tagatose 6-phosphate  (cytosol)
   Genes: WP_011258316.1

66. Phosphofructokinase, EC 2.7.1.56
   ATP + D-Tagatose 6-phosphate -> ADP + H+ + D-Tagatose 1,6-biphosphate  (cytosol)
   Genes: WP_011259401.1 or WP_012446003.1

67. Glucuronate isomerase (D-glucuronate), EC 5.3.1.12
   D-Glucuronate <-> D-Fructuronate  (cytosol)
   Genes: WP_027703494.1

68. Mannonate oxidoreductase, EC 1.1.1.57
   D-Mannonate + NAD+ <-> D-Fructuronate + H+ + NADH  (cytosol)
   Genes: WP_011260709.1

69. Glucuronate isomerase (D-galacturonate), EC 5.3.1.12
   D-Galacturonate <-> D-Tagaturonate  (cytosol)
   Genes: WP_027703494.1

70. Hexokinase (D-mannose:ATP), EC 2.7.1.7
   ATP + D-Mannose -> ADP + H+ + D-Mannose 6-phosphate  (cytosol)

71. Phosphomannomutase, EC 5.4.2.8
   D-Mannose 1-phosphate <-> D-Mannose 6-phosphate  (cytosol)
   Genes: WP_011407616.1 or WP_012446260.1

72. Hydroxypyruvate reductase (NADH), EC 1.1.1.81
   H+ + Hydroxypyruvate + NADH -> (R)-Glycerate + NAD+  (cytosol)
   Genes: WP_011260850.1 or WP_011409070.1

73. Hydroxypyruvate reductase (NADPH), EC 1.1.1.81
   H+ + Hydroxypyruvate + NADPH -> (R)-Glycerate + NADP+  (cytosol)
   Genes: WP_011260850.1 or WP_011409070.1

74. B-galactosidase, EC 3.2.1.23
   H2O + Lactose -> D-Galactose + D-Glucose  (cytosol)
   Genes: WP_011260306.1 or WP_011260467.1

75. B-galactosidase, EC 3.2.1.23
   H2O + Lactose -> D-Galactose + D-Glucose  (periplasm)
   Genes: WP_011260467.1

76. Lactaldehyde dehydrogenase, EC 1.2.1.22
   H2O + L-Lactaldehyde + NAD+ -> 2 H+ + L-Lactate + NADH  (cytosol)
   Genes: WP_011409400.1 or WP_012444244.1

77. Lacaldehyde reductase (S-propane-1,2-diol forming), EC 1.1.1.77
   H+ + L-Lactaldehyde + NADH <-> (S)-Propane-1,2-diol + NAD+  (cytosol)

78. D-mannonate hydrolyase, EC 4.2.1.8
   D-Mannonate -> 2-Dehydro-3-deoxy-D-gluconate + H2O  (cytosol)

79. 2-dehydro-3-deoxygluconokinase, EC 2.7.1.45
   2-Dehydro-3-deoxy-D-gluconate + ATP -> 2-Dehydro-3-deoxy-D-gluconate 6-phosphate + ADP + H+  (cytosol)
   Genes: WP_012443568.1

80. Phosphoglycolate phosphatase, EC 3.1.3.18
   2-Phosphoglycolate + H2O -> Glycolate + Phosphate  (cytosol)
   Genes: WP_011257600.1 or WP_011259886.1 or WP_011407595.1

81. Glycolate oxidase
   2-Demethylmenaquinone 8 + Glycolate -> 2-Demethylmenaquinol 8 + Glyoxylate  (cytosol)

82. Phytase (periplasm)
   6 H2O + Myo-Inositol hexakisphosphate -> Myo-Inositol + 6 Phosphate  (periplasm)
   Genes: WP_011260198.1

83. Taurine dioxygenase, EC 1.14.11.17
   2-Oxoglutarate + O2 + Taurine -> Aminoacetaldehyde + CO2 + H+ + Sulfite + Succinate  (cytosol)
   Genes: WP_075251151.1

84. Alpha,alpha-trehalase (periplasm), EC 3.2.1.28
   H2O + Trehalose -> 2 D-Glucose  (periplasm)
   Genes: WP_011260388.1

85. Uridine hydrolase, EC 3.2.2.3
   H2O + Uridine -> D-Ribose + Uracil  (cytosol)
   Genes: WP_012445867.1

86. Xylose isomerase, EC 5.3.1.5
   D-Xylose <-> D-Xylulose  (cytosol)
   Genes: WP_011259480.1

87. Xylulokinase, EC 2.7.1.17
   ATP + D-Xylulose -> ADP + H+ + D-Xylulose 5-phosphate  (cytosol)
   Genes: WP_011408872.1

88. Gamma-glutamyl-gamma aminobutyric acid dehydrogenase, EC 1.2.1.-
   Gamma-glutamyl-gamma-butyraldehyde + H2O + NADP+ <-> Gamma-glutamyl-gamma aminobutyric acid + 2 H+ + NADPH  (cytosol)

89. Gamma-glutamyl-gamma-aminobutyric acid hydrolase, EC 3.5.1.94
   Gamma-glutamyl-gamma aminobutyric acid + H2O -> 4-Aminobutanoate + L-Glutamate  (cytosol)
   Genes: WP_011407947.1

90. Gamma glutamyl putrescine synthase, EC 6.3.1.11
   ATP + L-Glutamate + Putrescine -> ADP + Gamma-glutamyl-putrescine + H+ + Phosphate  (cytosol)
   Genes: WP_012444667.1

91. Gamma glutamyl putrescine oxidase
   Gamma-glutamyl-putrescine + H2O + O2 -> Gamma-glutamyl-gamma-butyraldehyde + Hydrogen peroxide + Ammonium  (cytosol)
   Genes: WP_012444666.1

Genes: WP_011409070.1, WP_048488826.1, WP_011407495.1, WP_012445783.1, WP_011409795.1, WP_011409430.1, WP_011409400.1, WP_011258930.1, WP_012444244.1, WP_012445565.1, WP_094187819.1, WP_012445371.1, WP_011259043.1, WP_011408691.1, WP_011408846.1, WP_011408849.1, WP_012443911.1, WP_094187829.1, WP_012445867.1, WP_011408877.1, WP_012443568.1, WP_011259487.1, WP_011258173.1, WP_027703598.1, WP_011259401.1, WP_011409602.1, WP_011408875.1, WP_011259484.1, WP_011407947.1, WP_012444666.1, WP_012444667.1, WP_011258316.1, WP_027703800.1, WP_027703494.1, WP_011258782.1, WP_011260850.1, WP_011260306.1, WP_011260467.1, WP_011258121.1, WP_011260709.1, WP_011257763.1, WP_012446045.1, WP_011257765.1, WP_011259446.1, WP_012444596.1, WP_011257107.1, WP_011407762.1, WP_027703861.1, WP_012446003.1, WP_011257600.1, WP_011259886.1, WP_011407595.1, WP_011407616.1, WP_011260198.1, WP_012446260.1, WP_011409356.1, WP_075251151.1, WP_011408079.1, WP_012444454.1, WP_011260388.1, WP_011407605.1, WP_099051324.1, WP_011259480.1, WP_011408872.1